Nucleotide Salvage Pathway in Mycoplasma cricetuli ATCC 35279
Subsystem of EMBL GEMs Mycoplasma cricetuli ATCC 35279, a genome-scale metabolic model of Mycoplasma cricetuli ATCC 35279. It holds 54 reactions and 16 genes.
The model file names no subsystems; reactions are grouped by the subsystem or pathway that their identifiers have in BiGG, VMH, KEGG or MetaCyc, so a group may be only a fragment of its pathway.

- AMP + ATP <=> 2 ADP in the cytosol. Adenylate kinase (EC 2.7.4.3), encoded by WP_025755389.1.
- AMP + GTP <=> ADP + GDP in the cytosol. Adentylate kinase (GTP) (EC 2.7.4.4), no gene assigned.
- AMP + ITP <=> ADP + IDP in the cytosol. Adentylate kinase (ITP), no gene assigned.
- ATP + CMP <=> ADP + CDP in the cytosol. Cytidylate kinase (CMP) (EC 2.7.4.25), encoded by WP_025755650.1.
- ATP + DAMP <=> ADP + DADP in the cytosol. Deoxyadenylate kinase (EC 2.7.4.3), encoded by WP_025755389.1.
- ATP + DGMP <=> ADP + DGDP in the cytosol. Deoxyguanylate kinase (dGMP:ATP) (EC 2.7.4.8), encoded by WP_036431654.1.
- H2O + Inosine => Hypoxanthine + D-Ribose in the cytosol. Inosine hydrolase (EC 3.2.2.8), no gene assigned.
- Hypoxanthine + 5-Phospho-alpha-D-ribose 1-diphosphate => IMP + Diphosphate in the cytosol. Hypoxanthine phosphoribosyltransferase (Hypoxanthine) (EC 2.4.2.8), encoded by WP_025755671.1.
- Inosine + Phosphate <=> Hypoxanthine + Alpha-D-Ribose 1-phosphate in the cytosol. Purine-nucleoside phosphorylase (Inosine) (EC 2.4.2.15), encoded by WP_025755719.1.
- Deoxyinosine + Phosphate <=> 2-Deoxy-D-ribose 1-phosphate + Hypoxanthine in the cytosol. Purine-nucleoside phosphorylase (Deoxyinosine) (EC 2.4.2.4), encoded by WP_025755719.1.
- Deoxyuridine + Phosphate <=> 2-Deoxy-D-ribose 1-phosphate + Uracil in the cytosol. Deoxyuridine phosphorylase (EC 2.4.2.4), encoded by WP_025755718.1 or WP_025755719.1.
- Deoxyadenosine + Phosphate <=> 2-Deoxy-D-ribose 1-phosphate + Adenine in the cytosol. Purine-nucleoside phosphorylase (Deoxyadenosine) (EC 2.4.2.1), encoded by WP_025755719.1.
- Deoxyguanosine + Phosphate <=> 2-Deoxy-D-ribose 1-phosphate + Guanine in the cytosol. Purine-nucleoside phosphorylase (Deoxyguanosine) (EC 2.4.2.4), encoded by WP_025755719.1.
- Phosphate + Thymidine <=> 2-Deoxy-D-ribose 1-phosphate + Thymine in the cytosol. Thymidine phosphorylase (EC 2.4.2.4), encoded by WP_025755718.1.
- Guanine + 5-Phospho-alpha-D-ribose 1-diphosphate => GMP + Diphosphate in the cytosol. Guanine phosphoribosyltransferase (EC 2.4.2.8), encoded by WP_025755198.1 or WP_025755671.1.
- ATP + GMP <=> ADP + GDP in the cytosol. Guanylate kinase (GMP:ATP) (EC 2.7.4.8), encoded by WP_036431654.1.
- GMP + H2O => Guanosine + Phosphate in the cytosol. 5'-nucleotidase (GMP) (EC 3.1.3.5), encoded by WP_025755169.1.
- Guanosine + Phosphate <=> Guanine + Alpha-D-Ribose 1-phosphate in the cytosol. Purine-nucleoside phosphorylase (Guanosine) (EC 2.4.2.15), encoded by WP_025755719.1.
- Adenosine + Phosphate <=> Adenine + Alpha-D-Ribose 1-phosphate in the cytosol. Purine-nucleoside phosphorylase (Adenosine) (EC 2.4.2.1), encoded by WP_025755719.1.
- Adenine + 5-Phospho-alpha-D-ribose 1-diphosphate => AMP + Diphosphate in the cytosol. Adenine phosphoribosyltransferase (EC 2.4.2.8), encoded by WP_025755198.1.
- Phosphate + Xanthosine <=> Alpha-D-Ribose 1-phosphate + Xanthine in the cytosol. Purine-nucleoside phosphorylase (Xanthosine) (EC 2.4.2.1), encoded by WP_025755719.1.
- Phosphate + Uridine <=> Alpha-D-Ribose 1-phosphate + Uracil in the cytosol. Pyrimidine-nucleoside phosphorylase (uracil) (EC 2.4.2.3), encoded by WP_025755718.1.
- 5-Phospho-alpha-D-ribose 1-diphosphate + Uracil => Diphosphate + UMP in the cytosol. Uracil phosphoribosyltransferase (EC 2.4.2.9), encoded by WP_025755450.1.
- H2O + UMP => Phosphate + Uridine in the cytosol. 5'-nucleotidase (UMP) (EC 3.1.3.5), encoded by WP_025755169.1.
- ATP + UMP <=> ADP + UDP in the cytosol. UMP kinase (EC 2.7.4.4), encoded by WP_025755650.1 or WP_084644098.1.
- ATP + UDP <=> ADP + UTP in the cytosol. Nucleoside-diphosphate kinase (ATP:UDP) (EC 2.7.4.6), no gene assigned.
- ATP + H+ + Nicotinate D-ribonucleotide <=> Deamino-NAD+ + Diphosphate in the cytosol. Nicotinate-nucleotide adenylyltransferase (EC 2.7.7.18), encoded by WP_025755551.1.
- H2O + Xanthosine 5'-phosphate => Phosphate + Xanthosine in the cytosol. 5'-nucleotidase (XMP) (EC 3.1.3.5), encoded by WP_025755169.1.
- CMP + H2O => Cytidine + Phosphate in the cytosol. 5'-nucleotidase (CMP) (EC 3.1.3.91), encoded by WP_025755169.1.
- Cytidine + H+ + H2O => Ammonium + Uridine in the cytosol. Cytidine deaminase (EC 3.5.4.5), encoded by WP_025755102.1.
- DAMP + H2O => Deoxyadenosine + Phosphate in the cytosol. 5'-nucleotidase (dAMP) (EC 3.1.3.89), encoded by WP_025755169.1.
- Deoxyadenosine + H+ + H2O => Deoxyinosine + Ammonium in the cytosol. Deoxyadenosine deaminase (EC 3.5.4.4), no gene assigned.
- AMP + H2O => Adenosine + Phosphate in the cytosol. 5'-nucleotidase (AMP) (EC 3.1.3.5), encoded by WP_025755169.1.
- DGMP + H2O => Deoxyguanosine + Phosphate in the cytosol. 5'-nucleotidase (dGMP) (EC 3.1.3.89), encoded by WP_025755169.1.
- H2O + ITP => H+ + IDP + Phosphate in the cytosol. Nucleoside-triphosphatase (ITP) (EC 3.6.1.5), encoded by WP_025755259.1.
- GTP + H2O => GDP + H+ + Phosphate in the cytosol. Nucleoside-triphosphatase (GTP) (EC 3.6.5.6), encoded by WP_025755259.1.
- CTP + H2O => CDP + H+ + Phosphate in the cytosol. Nucleoside-triphosphatase (CTP) (EC 3.6.1.5), encoded by WP_025755259.1.
- ADP + Reduced thioredoxin => DADP + H2O + Oxidized thioredoxin in the cytosol. Ribonucleoside-diphosphate reductase (ADP) (EC 1.17.4.1), no gene assigned.
- GTP + Reduced thioredoxin => DGTP + H2O + Oxidized thioredoxin in the cytosol. Ribonucleoside triphosphate reductase  GTP (EC 1.17.4.2), no gene assigned.
- CTP + Reduced thioredoxin => DCTP + H2O + Oxidized thioredoxin in the cytosol. Ribonucleoside triphosphate reductase  CTP (EC 1.17.4.2), no gene assigned.
- DCTP + H+ + H2O => DUTP + Ammonium in the cytosol. DCTP deaminase (EC 3.5.4.13), no gene assigned.
- ATP + DUDP <=> ADP + DUTP in the cytosol. Nucleoside-diphosphate kinase (ATP:dUDP) (EC 2.7.4.6), no gene assigned.
- DCTP + H2O => DCMP + H+ + Diphosphate in the cytosol. Nucleoside triphosphate pyrophosphorylase (dctp) (EC 3.6.1.65), no gene assigned.
- ATP + DCMP <=> ADP + DCDP in the cytosol. Cytidylate kinase (dCMP) (EC 2.7.4.25), encoded by WP_025755650.1.
- DCMP + H2O => Deoxycytidine + Phosphate in the cytosol. 5'-nucleotidase (dCMP) (EC 3.1.3.89), encoded by WP_025755169.1.
- Deoxycytidine + H+ + H2O => Deoxyuridine + Ammonium in the cytosol. Deoxycytidine deaminase (EC 3.5.4.5), encoded by WP_025755102.1.
- ATP + Deoxyuridine => ADP + DUMP + H+ in the cytosol. Deoxyuridine kinase (ATP:Deoxyuridine) (EC 2.7.1.21), encoded by WP_025755431.1.
- DUMP + H2O => Deoxyuridine + Phosphate in the cytosol. 5'-nucleotidase (dUMP) (EC 3.1.3.89), encoded by WP_025755169.1.
- DUMP + 5,10-Methylenetetrahydrofolate => 7,8-Dihydrofolate + DTMP in the cytosol. Thymidylate synthase (EC 2.1.1.45), encoded by WP_025755354.1.
- ATP + DTMP <=> ADP + DTDP in the cytosol. DTMP kinase (EC 2.7.4.9), encoded by WP_025755701.1.
- ATP + DTDP <=> ADP + DTTP in the cytosol. Nucleoside-diphosphate kinase (ATP:dTDP) (EC 2.7.4.6), no gene assigned.
- DTMP + H2O => Phosphate + Thymidine in the cytosol. 5'-nucleotidase (dTMP) (EC 3.1.3.89), encoded by WP_025755169.1.
- ATP + Thymidine => ADP + DTMP + H+ in the cytosol. Thymidine kinase (ATP:thymidine) (EC 2.7.1.21), encoded by WP_025755431.1.
- ATP + DUMP <=> ADP + DUDP in the cytosol. Uridylate kinase (dUMP) (EC 2.7.4.9), encoded by WP_025755650.1 or WP_084644098.1.